Beta-carotene biosynthesis in Stachybotrys elegans

Class: Carotenoid biosynthesis. Proteins placed by automatic annotation (unreviewed entries).

Member: lycopene beta-cyclase (EC 5.5.1.19); 15-cis-phytoene synthase (EC 2.5.1.32). Genes: B0I35DRAFT_444661 (A0A8K0WL77)
  all-trans-lycopene = gamma-carotene [RHEA:32219]
  gamma-carotene = all-trans-beta-carotene [RHEA:32239]
  2 (2E,6E,10E)-geranylgeranyl diphosphate = 15-cis-phytoene + 2 diphosphate [RHEA:34475]
